Phospholipid biosynthesis in Candidatus Paracaedibacter acanthamoebae

Genome GCF_000742835.1 (Alphaproteobacteria); 6 of 8 orthologous groups present.

- PlsC, 1-acyl-sn-glycerol-3-phosphate acyltransferase (COG0204; EC 2.3.1.51): ID47_RS03315 (WP_051908516.1, 235 aa), ID47_RS05550 (WP_038464716.1, 256 aa), ID47_RS11145 (WP_038467830.1, 1152 aa)
  a 1-acyl-sn-glycero-3-phosphate + an acyl-CoA = a 1,2-diacyl-sn-glycero-3-phosphate + CoA
- CdsA, CDP-diglyceride synthetase (COG0575; EC 2.7.7.41): ID47_RS02850 (WP_084675876.1, 269 aa)
  a 1,2-diacyl-sn-glycero-3-phosphate + CTP + H(+) = a CDP-1,2-diacyl-sn-glycerol + diphosphate
- Cls, Phosphatidylserine/phosphatidylglycerophosphate/cardiolipin synthase (COG1502; EC 2.7.8.8): ID47_RS02685 (WP_038463538.1, 322 aa), ID47_RS07030 (WP_051908731.1, 145 aa)
  a CDP-1,2-diacyl-sn-glycerol + L-serine = a 1,2-diacyl-sn-glycero-3-phospho-L-serine + CMP + H(+)
- Psd, Phosphatidylserine decarboxylase (COG0688; EC 4.1.1.65): ID47_RS03460 (WP_038463898.1, 226 aa)
  a 1,2-diacyl-sn-glycero-3-phospho-L-serine + H(+) = a 1,2-diacyl-sn-glycero-3-phosphoethanolamine + CO2
- PgsA, Phosphatidylglycerophosphate synthase (COG0558; EC 2.7.8.5): ID47_RS02955 (WP_038463671.1, 181 aa), ID47_RS03695 (WP_038464023.1, 194 aa)
  a CDP-1,2-diacyl-sn-glycerol + sn-glycerol 3-phosphate = a 1,2-diacyl-sn-glycero-3-phospho-(1'-sn-glycero-3'-phosphate) + CMP + H(+)
- PgpA, Phosphatidylglycerophosphatase A (COG1267; EC 3.1.3.27): ID47_RS03870 (WP_051908542.1, 168 aa)
  a 1,2-diacyl-sn-glycero-3-phospho-(1'-sn-glycero-3'-phosphate) + H2O = a 1,2-diacyl-sn-glycero-3-phospho-(1'-sn-glycerol) + phosphate
Not found in this genome: PlsB (COG2937), PgpB (COG0671)
